Trmt1l
Organism: Mus musculus (translated from human by orthology)
Evidence: text mining, prediction, high-throughput screens or automatic expansion of pathway diagrams; not curated as such by hand
Identifier: A0A0R4J0U8

Text-mined or predicted regulation:
1. Transcription factors without a cited paper, each regulates transcription of Trmt1l: Cebpa, Ets1, Fos, Spi1 [PAZAR, DoRothEA confidence D]; Ep300, Foxa1, Hnf4a, Hnf4g, Maff, Mafk, Sp1, Tcf4 [ENCODE-distal]; Six5 [ENCODE-proximal]; Tfap2c [ENCODE-proximal, PAZAR, DoRothEA confidence D]; Thap11 [HOCOMOCO, ReMap, DoRothEA confidence C]; Zbtb11 [ReMap, DoRothEA confidence D]